L-arginine biosynthesis in Corallococcus exiguus

Class: Amino-acid biosynthesis. Proteins placed by automatic annotation (unreviewed entries).

Sub-pathway: N(2)-acetyl-L-ornithine from L-glutamate
Step 2 of 4: acetylglutamate kinase (EC 2.7.2.8). Genes: argB (GTZ93_19260, A0A7Y1RKV2)
  N-acetyl-L-glutamate + ATP = N-acetyl-L-glutamyl 5-phosphate + ADP [RHEA:14629]
Step 3 of 4: N-acetyl-gamma-glutamyl-phosphate reductase (EC 1.2.1.38). Genes: argC (GTZ93_17520, A0A7X4YCB1), argC (GTZ93_19235, A0A7X5BU70)
  N-acetyl-L-glutamate 5-semialdehyde + phosphate + NADP(+) = N-acetyl-L-glutamyl 5-phosphate + NADPH + H(+) [RHEA:21588]
Step 4 of 4: acetylornithine transaminase (EC 2.6.1.11). Genes: argD (GTZ93_37330, A0A7X4YJA3)
  N(2)-acetyl-L-ornithine + 2-oxoglutarate = N-acetyl-L-glutamate 5-semialdehyde + L-glutamate [RHEA:18049]

Sub-pathway: carbamoyl phosphate from bicarbonate
Step 1 of 1: carbamoyl-phosphate synthase (glutamine-hydrolyzing) (EC 6.3.5.5). Genes: carA (GTZ93_09965, A0A7X5BP62)
  hydrogencarbonate + L-glutamine + 2 ATP + H2O = carbamoyl phosphate + L-glutamate + 2 ADP + phosphate + 2 H(+) [RHEA:18633]
  L-glutamine + H2O = L-glutamate + NH4(+) [RHEA:15889]
Step 1 of 1: carbamoyl-phosphate synthase (glutamine-hydrolyzing) (EC 6.3.5.5); carbamoyl-phosphate synthase (ammonia) (EC 6.3.4.16). Genes: carB (GTZ93_07530, A0A7Y1S8Q8)
  hydrogencarbonate + L-glutamine + 2 ATP + H2O = carbamoyl phosphate + L-glutamate + 2 ADP + phosphate + 2 H(+) [RHEA:18633]
  hydrogencarbonate + NH4(+) + 2 ATP = carbamoyl phosphate + 2 ADP + phosphate + 2 H(+) [RHEA:18029]

Sub-pathway: L-arginine from L-ornithine and carbamoyl phosphate
Step 3 of 3: argininosuccinate lyase (EC 4.3.2.1). Genes: argH (GTZ93_01090, A0A7X4Y483), argH (GTZ93_19250, A0A7X5BQF5)
  2-(N(omega)-L-arginino)succinate = fumarate + L-arginine [RHEA:24020]

Not placed at a step:
Member: N-succinylornithine carbamoyltransferase (EC 2.1.3.11). Genes: argF' (GTZ93_19265, A0A7X4YC29)
  N(2)-succinyl-L-ornithine + carbamoyl phosphate = N(2)-succinyl-L-citrulline + phosphate + H(+) [RHEA:25884]
Other members. Genes: argR (GTZ93_19270, A0A7X4YAK8), argG (GTZ93_19245, A0A7X5BSA2)
